Organism: Rattus norvegicus (translated from human by orthology)
Evidence: text mining, prediction, high-throughput screens or automatic expansion of pathway diagrams; not curated as such by hand

Text-mined or predicted regulation:
Transcription factors without a cited paper, each regulates transcription of [this gene product]: A0A8I5ZMQ8 [ENCODE-proximal, PAZAR, DoRothEA confidence D]; E2f2 [RegNetwork, TRED, DoRothEA confidence D]; Hnf4a, Prdm14, Tfap2c [PAZAR, DoRothEA confidence D]

Target: Accsl
Identifier: A0A8J8YIP6